One subsystem of AGORA2 Hafnia alvei HUMV 5920, a genome-scale metabolic model of Hafnia alvei HUMV 5920, version 2.01: 13 reactions and 12 genes.
Reactions are grouped by the subsystem they have in other AGORA2 strains.

1. adenylsuccinate lyase, EC 4.3.2.2
   N6-(1,2-Dicarboxyethyl)-AMP <=> AMP + Fumarate  (cytoplasm)
   Genes: Hafnia_alvei_HUMV_5920__.RAST.CDS.3108

2. adenylosuccinate lyase, EC 4.3.2.2
   (S)-2-[5-Amino-1-(5-phospho-D-ribosyl)imidazole-4-carboxamido]succinate <=> 5-Amino-1-(5-Phospho-D-ribosyl)imidazole-4-carboxamide + Fumarate  (cytoplasm)
   Genes: Hafnia_alvei_HUMV_5920__.RAST.CDS.3108

3. Phosphoribosylaminoimidazolecarboxamide Formyltransferase, EC 2.1.2.3
   10-Formyltetrahydrofolate + 5-Amino-1-(5-Phospho-D-ribosyl)imidazole-4-carboxamide <=> 5-Formamido-1-(5-phospho-D-ribosyl)imidazole-4-carboxamide + 5,6,7,8-Tetrahydrofolate  (cytoplasm)
   Genes: Hafnia_alvei_HUMV_5920__.RAST.CDS.1079 and Hafnia_alvei_HUMV_5920__.RAST.CDS.1079

4. IMP Cyclohydrolase, EC 2.1.2.3, 3.5.4.10
   H2O + IMP <=> 5-Formamido-1-(5-phospho-D-ribosyl)imidazole-4-carboxamide  (cytoplasm)
   Genes: Hafnia_alvei_HUMV_5920__.RAST.CDS.1079 and Hafnia_alvei_HUMV_5920__.RAST.CDS.1079

5. Glutamine Phosphoribosyldiphosphate Amidotransferase, EC 2.4.2.14
   L-glutamine + H2O + 5-Phospho-alpha-D-ribose 1-diphosphate => L-glutamate + Diphosphate + 5-Phospho-beta-D-ribosylamine  (cytoplasm)
   Genes: Hafnia_alvei_HUMV_5920__.RAST.CDS.2749

6. phosphoribosylglycinamide synthetase, EC 6.3.4.13
   ATP + Glycine + 5-Phospho-beta-D-ribosylamine => ADP + N1-(5-Phospho-D-ribosyl)glycinamide + H+ + phosphate  (cytoplasm)
   Genes: Hafnia_alvei_HUMV_5920__.RAST.CDS.1080

7. phosphoribosylglycinamide formyltransferase, irreversible, EC 2.1.2.2
   10-Formyltetrahydrofolate + N1-(5-Phospho-D-ribosyl)glycinamide => N2-Formyl-N1-(5-phospho-D-ribosyl)glycinamide + H+ + 5,6,7,8-Tetrahydrofolate  (cytoplasm)
   Genes: Hafnia_alvei_HUMV_5920__.RAST.CDS.2575

8. Phosphoribosylformylglycinamidine Synthase, EC 6.3.5.3
   ATP + N2-Formyl-N1-(5-phospho-D-ribosyl)glycinamide + L-glutamine + H2O => ADP + 2-(Formamido)-N1-(5-phospho-D-ribosyl)acetamidine + L-glutamate + H+ + phosphate  (cytoplasm)
   Genes: unknown gene and Hafnia_alvei_HUMV_5920__.RAST.CDS.2311 and Hafnia_alvei_HUMV_5920__.RAST.CDS.2311

9. phosphoribosylaminoimidazole synthase, EC 6.3.3.1
   ATP + 2-(Formamido)-N1-(5-phospho-D-ribosyl)acetamidine => ADP + 5-amino-1-(5-phospho-D-ribosyl)imidazole + 2 H+ + phosphate  (cytoplasm)
   Genes: Hafnia_alvei_HUMV_5920__.RAST.CDS.2576

10. Phosphoribosylaminoimidazole carboxylase, EC 4.1.1.21
   5-amino-1-(5-phospho-D-ribosyl)imidazole + ATP + Bicarbonate => 5-amino-1-(5-phospho-D-ribosyl)imidazole-4-carboxylate + ADP + H+ + phosphate  (cytoplasm)
   Genes: Hafnia_alvei_HUMV_5920__.RAST.CDS.407 and Hafnia_alvei_HUMV_5920__.RAST.CDS.408

11. phosphoribosylaminoimidazolesuccinocarboxamide synthase, EC 6.3.2.6
   5-amino-1-(5-phospho-D-ribosyl)imidazole-4-carboxylate + L-aspartate + ATP => (S)-2-[5-Amino-1-(5-phospho-D-ribosyl)imidazole-4-carboxamido]succinate + ADP + H+ + phosphate  (cytoplasm)
   Genes: Hafnia_alvei_HUMV_5920__.RAST.CDS.2592

12. GAR transformylase-T, EC 2.1.2.-
   ATP + Formate + N1-(5-Phospho-D-ribosyl)glycinamide => ADP + N2-Formyl-N1-(5-phospho-D-ribosyl)glycinamide + H+ + phosphate  (cytoplasm)
   Genes: Hafnia_alvei_HUMV_5920__.RAST.CDS.3305

13. Insosine Kinase, EC 2.7.1.73
   ATP + Inosine => ADP + H+ + IMP  (cytoplasm)
   Genes: Hafnia_alvei_HUMV_5920__.RAST.CDS.260

Subsystem: Purine synthesis